# Neomycin, kanamycin and gentamicin biosynthesis - Pseudopodoces humilis (Tibetan ground-tit)
KEGG pathway phi00524
Organism: Pseudopodoces humilis (Tibetan ground-tit) (Eukaryotes > Animals > Birds > Passeriformes)
Derived from the reference map by orthology, which does not show that the pathway is active here.
Class: Metabolism > Biosynthesis of other secondary metabolites

Reactions:
  D-Glucose => D-Glucose 6-phosphate. ATP + D-Glucose <=> ADP + D-Glucose 6-phosphate (R00299, EC 2.7.1.1, 2.7.1.2). Catalysed by hexokinase: 102099289, HK1 (102099472), HK3 (102100727), HK2 (102107271); glucokinase: GCK (102105464).

Compounds on the reference map, across all species:
L-Glutamate; UDP-glucose; D-Glucose; UDP-N-acetyl-alpha-D-glucosamine; D-Glucose 6-phosphate; Acyl-carrier protein; Tobramycin; Kanamycin B; Paromomycin; Gentamicin C1a; Neamine; Apramycin; Neomycin B; Paromamine; Ribostamycin; Kanamycin A; Kanamycin C; Gentamicin A; Gentamicin C2; 2-Deoxystreptamine; Gentamicin C1; UDP-3-ketoglucose; UDP-kanosamine; Neomycin C; 2-Deoxy-scyllo-inosose; 2-Deoxy-scyllo-inosamine; 3-Amino-2,3-dideoxy-scyllo-inosose; 2'-N-Acetylparomamine; 6'-Dehydro-6'-oxoparomamine; Xylostasin; Butirosin A; Butirosin B; 2'''-N-Acetyl-6'''-deamino-6'''-hydroxyneomycin C; 6'''-Deamino-6'''-hydroxyneomycin C; 6'''-Deamino-6'''-oxoneomycin C; Gentamicin A2; Gentamicin X2; Antibiotic G-418; Antibiotic JI-20A; Antibiotic JI-20B; Gentamicin C2b; Lividomycin A; Paromomycin II; Oxyapramycin; Nebramycin factor 4; Nebramycin 5'; 5-Ribosylparomamine; Lividomycin B; 5''-Phosphoribostamycin; gamma-L-Glutamyl-butirosin B; gamma-L-Glutamyl-[acp]; 4-Aminobutyryl-[acp]; 4-(gamma-L-Glutamylamino)butanoyl-[acp]; 4-(gamma-L-Glutamylamino)-(2S)-2-hydroxybutanoyl-[acp]; 2'-Deamino-2'-hydroxyneamine; 2'-Deamino-2'-hydroxy-6'-dehydroparomamine; 2'-Deamino-2'-hydroxyparomamine; 2'-Dehydrokanamycin A; Kanamycin X; 6''-O-Carbamoylkanamycin A; 3''-Oxoribostamycin; 6'-Oxokanamycin X; 6'-Oxokanamycin C; Kanamycin D; 3''-Deamino-3''-hydroxykanamycin B; Lividamine; 6'-Oxolividamine; 4'-Oxolividamine; 4'-Oxonebramine; Nebramine; 5''-Phosphoribosylparomamine; 2'''-N-Acetyl-6'''-deamino-6'''-hydroxyparomomycin II; 6'''-Deamino-6'''-hydroxyparomomycin II; 6'''-Deamino-6'''-oxoparomomycin II; 5'''-epi-Lividomycin B; 3''-Oxogentamicin A2; 3''-Amino-3''-deoxygentamicin A2; 6'-Oxogentamicin X2; 6'-Oxo-G418; Antibiotic JI-20Ba; Gentamicin C2a

Drugs:
  Tobramycin (JP18/USP); Apramycin (USAN/INN); Framycetin (INN); Paromomycin (INN); Bekanamycin (INN); Micronomicin (DCF); Ribostamycin (INN)

Related pathways:
  Amino sugar and nucleotide sugar metabolism
